A KEGG organism pathway
Organism: Rickettsia asiatica (Prokaryotes > Bacteria > Alphaproteobacteria > Rickettsia)
Projected from a reference pathway through KEGG orthologs, so not all of it need apply to this organism.

Reaction sequence 1
Step 1: ADP => dADP. dADP + Thioredoxin disulfide + H2O <=> Thioredoxin + ADP (R02017, EC 1.17.4.1). Catalysed by ribonucleoside-diphosphate reductase alpha chain: RAS_05930; ribonucleoside-diphosphate reductase beta chain: RAS_05900.
Step 2: dADP <=> dATP. ATP + dADP <=> ADP + dATP (R01137, EC 2.7.4.6). Catalysed by nucleoside-diphosphate kinase: ndk (RAS_02000).
Step 3: New starting compound: GDP => dGDP. dGDP + Thioredoxin disulfide + H2O <=> GDP + Thioredoxin (R02019, EC 1.17.4.1). Catalysed by ribonucleoside-diphosphate reductase alpha chain: RAS_05930; ribonucleoside-diphosphate reductase beta chain: RAS_05900.
Step 4: dGDP <=> dGTP. ATP + dGDP <=> ADP + dGTP (R01857, EC 2.7.4.6). Catalysed by nucleoside-diphosphate kinase: ndk.
Step 5: New starting compound: CDP => dCDP. dCDP + Thioredoxin disulfide + H2O <=> Thioredoxin + CDP (R02024, EC 1.17.4.1). Catalysed by ribonucleoside-diphosphate reductase alpha chain: RAS_05930; ribonucleoside-diphosphate reductase beta chain: RAS_05900.
Step 6: dCDP => dCTP. ATP + dCDP <=> ADP + dCTP (R02326, EC 2.7.4.6). Catalysed by nucleoside-diphosphate kinase: ndk.
Step 7: New starting compound: UDP => dUDP. dUDP + Thioredoxin disulfide + H2O <=> Thioredoxin + UDP (R02018, EC 1.17.4.1). Catalysed by ribonucleoside-diphosphate reductase alpha chain: RAS_05930; ribonucleoside-diphosphate reductase beta chain: RAS_05900.
Step 8: dUDP => dUTP. ATP + dUDP <=> ADP + dUTP (R02331, EC 2.7.4.6). Catalysed by nucleoside-diphosphate kinase: ndk.

Reaction sequence 2 (genes listed for only part of it)
Step 1: IMP => N6-(1,2-Dicarboxyethyl)-AMP. Reaction R01135. No gene is listed for this step.
Step 2: N6-(1,2-Dicarboxyethyl)-AMP => AMP. Reaction R01083. No gene is listed for this step.
Step 3: AMP <=> ADP. ATP + AMP <=> 2 ADP (R00127, EC 2.7.4.3). Catalysed by adenylate kinase: adk (RAS_11050).
Step 4: ADP <=> ATP. ATP + NDP <=> ADP + Nucleoside triphosphate (R00331, EC 2.7.4.6). Catalysed by nucleoside-diphosphate kinase: ndk.

Reaction sequence 3 (genes listed for only part of it)
Step 1: IMP => Xanthosine 5'-phosphate. Reaction R01130. No gene is listed for this step.
Step 2: Xanthosine 5'-phosphate => GMP. Reaction R01230 or R01231. No gene is listed for this step.
Step 3: GMP <=> GDP. ATP + GMP <=> ADP + GDP (R00332, EC 2.7.4.8). Catalysed by guanylate kinase: gmk (RAS_13300).
Step 4: GDP <=> GTP. ATP + GDP <=> ADP + GTP (R00330, EC 2.7.4.6). Catalysed by nucleoside-diphosphate kinase: ndk.

Further reactions
  1-(5-Phospho-D-ribosyl)-5-amino-4-imidazolecarboxylate <=> 1-(5'-Phosphoribosyl)-5-amino-4-(N-succinocarboxamide)-imidazole. ATP + 1-(5-Phospho-D-ribosyl)-5-amino-4-imidazolecarboxylate + L-Aspartate <=> ADP + Orthophosphate + 1-(5'-Phosphoribosyl)-5-amino-4-(N-succinocarboxamide)-imidazole (R04591, EC 6.3.2.6). Catalysed by phosphoribosylaminoimidazole-succinocarboxamide synthase: purC (RAS_03630).
  Adenosine => Inosine. Adenosine + H2O <=> Inosine + Ammonia (R01560, EC 3.5.4.4). Catalysed by purine-nucleoside/S-methyl-5'-thioadenosine phosphorylase / adenosine deaminase: RAS_05740.
  Inosine <=> Hypoxanthine. Inosine + Orthophosphate <=> Hypoxanthine + alpha-D-Ribose 1-phosphate (R01863, EC 2.4.2.1). Catalysed by purine-nucleoside/S-methyl-5'-thioadenosine phosphorylase / adenosine deaminase: RAS_05740.
  Guanosine <=> Guanine. Guanosine + Orthophosphate <=> Guanine + alpha-D-Ribose 1-phosphate (R02147, EC 2.4.2.1). Catalysed by purine-nucleoside/S-methyl-5'-thioadenosine phosphorylase / adenosine deaminase: RAS_05740.
  dAMP <=> dADP. ATP + dAMP <=> ADP + dADP (R01547, EC 2.7.4.3). Catalysed by adenylate kinase: adk.
  Adenosine <=> Adenine. Adenosine + Orthophosphate <=> Adenine + alpha-D-Ribose 1-phosphate (R01561, EC 2.4.2.1). Catalysed by purine-nucleoside/S-methyl-5'-thioadenosine phosphorylase / adenosine deaminase: RAS_05740.
  dGMP <=> dGDP. ATP + dGMP <=> ADP + dGDP (R02090, EC 2.7.4.8). Catalysed by guanylate kinase: gmk.
  dZMP => dZDP. dZMP + ATP <=> dZDP + ADP (R12852, EC 2.7.4.8). Catalysed by guanylate kinase: gmk.
  dZDP => dZTP. dZDP + ATP <=> dZTP + ADP (R12853, EC 2.7.4.6). Catalysed by nucleoside-diphosphate kinase: ndk.
  dGTP => Deoxyguanosine. dGTP + H2O <=> Deoxyguanosine + Triphosphate (R01856, EC 3.1.5.1). Catalysed by dGTPase: RAS_01610.
  Guanosine 3'-diphosphate 5'-triphosphate <=> Guanosine 3',5'-bis(diphosphate). Guanosine 3'-diphosphate 5'-triphosphate + H2O <=> Guanosine 3',5'-bis(diphosphate) + Orthophosphate (R03409, EC 3.6.1.11, 3.6.1.40). Catalysed by exopolyphosphatase / guanosine-5'-triphosphate,3'-diphosphate pyrophosphatase: RAS_08920.
  IDP <=> ITP. ATP + IDP <=> ADP + ITP (R00722, EC 2.7.4.6). Catalysed by nucleoside-diphosphate kinase: ndk.
  dIDP <=> dITP. ATP + dIDP <=> ADP + dITP (R03530, EC 2.7.4.6). Catalysed by nucleoside-diphosphate kinase: ndk.

Name of this pathway: Purine metabolism - Rickettsia asiatica
KEGG pathway ras00230
Class: Metabolism > Nucleotide metabolism

Modules complete in this genome
  Deoxyribonucleotide biosynthesis, ADP/GDP/CDP/UDP => dATP/dGTP/dCTP/dUTP (M00053)
